EMBL GEMs Amorphus coralli DSM 19760: Valine, leucine and isoleucine degradation
Organism: Amorphus coralli DSM 19760
4 reactions and 4 genes.
The model file names no subsystems; reactions are grouped by the subsystem or pathway that their identifiers have in BiGG, VMH, KEGG or MetaCyc, so a group may be only a fragment of its pathway.

reaction | equation | compartment | EC | gene rule | PMID
3-hydroxyacyl-CoA dehydratase (3-hydroxyisobutyryl-CoA) (mitochondria) | H2O + 2-Methylprop-2-enoyl-CoA -> (S)-3-Hydroxyisobutyryl-CoA | cytosol | 4.2.1.17 | - | -
2 Methylprop 2 enoyl CoA  2 Methylbut 2 enoyl CoA | H2O + Trans-2-Methylbut-2-enoyl-CoA <-> (S)-3-Hydroxy-2-methylbutyryl-CoA | cytosol | 4.2.1.17 | WP_018699312.1 | -
3 hydroxyacyl CoA dehydrogenase  2 Methylacetoacetyl CoA | NAD+ + (S)-3-Hydroxy-2-methylbutyryl-CoA <-> H+ + NADH + 2-Methyl-3-acetoacetyl-CoA | cytosol | 1.1.1.35 | WP_018699340.1 | -
2-Methylacetyl-CoA thiolase | CoA + 2-Methyl-3-acetoacetyl-CoA -> Acetyl-CoA + Propanoyl-CoA | cytosol | 2.3.1.9 | WP_018699339.1 or WP_018700123.1 | -

Genes: WP_018699312.1, WP_018699340.1, WP_018699339.1, WP_018700123.1